Pathway: Ascorbate and aldarate metabolism - Chlorella variabilis
KEGG pathway cvr00053
Organism: Chlorella variabilis (Eukaryotes > Plants > Green algae > Trebouxiophyceae)
Derived from the reference map by orthology, which does not show that the pathway is active here.
Class: Metabolism > Carbohydrate metabolism

## Ascorbate biosynthesis, plants, fructose-6P => ascorbate (module M00114, partly present)
Step 1: D-Fructose 6-phosphate => D-Mannose 6-phosphate. D-Mannose 6-phosphate <=> D-Fructose 6-phosphate (R00772, EC 5.3.1.8). Catalysed by mannose-6-phosphate isomerase: CHLNCDRAFT_139231.
Step 2: D-Mannose 6-phosphate => D-Mannose 1-phosphate. Reaction R01818. No gene is listed for this step.
Step 3: D-Mannose 1-phosphate => GDP-mannose. GTP + D-Mannose 1-phosphate <=> Diphosphate + GDP-mannose (R00885, EC 2.7.7.13). Catalysed by mannose-1-phosphate guanylyltransferase: CHLNCDRAFT_133102.
Step 4: GDP-mannose <=> GDP-L-galactose (R00889, EC 5.1.3.18). Catalysed by GDP-D-mannose 3', 5'-epimerase: CHLNCDRAFT_140350.
Step 5: GDP-L-galactose => beta-L-Galactose 1-phosphate. GDP-L-galactose + D-Mannose 1-phosphate <=> beta-L-Galactose 1-phosphate + GDP-mannose (R07678, EC 2.7.7.69). Catalysed by GDP-L-galactose phosphorylase: CHLNCDRAFT_57139.
Step 6: beta-L-Galactose 1-phosphate => L-Galactose. beta-L-Galactose 1-phosphate + H2O <=> L-Galactose + Orthophosphate (R07674, EC 3.1.3.93). Catalysed by inositol-phosphate phosphatase / L-galactose 1-phosphate phosphatase: CHLNCDRAFT_34254; inositol-phosphate phosphatase / L-galactose 1-phosphate phosphatase / histidinol-phosphatase: CHLNCDRAFT_58575.
Step 7: L-Galactose => L-Galactono-1,4-lactone. L-Galactose + NAD+ <=> L-Galactono-1,4-lactone + NADH + H+ (R07675, EC 1.1.1.316). Catalysed by L-galactose dehydrogenase: CHLNCDRAFT_25289.
Step 8: L-Galactono-1,4-lactone => Ascorbate. L-Galactono-1,4-lactone + 2 Ferricytochrome c <=> Ascorbate + 2 Ferrocytochrome c + 2 H+ (R00640, EC 1.3.2.3). Catalysed by L-galactono-1,4-lactone dehydrogenase: CHLNCDRAFT_28225.

## UDP-GlcA biosynthesis, myo-inositol => GlcA => UDP-GlcA (module M00994, partly present)
Step 1: myo-Inositol => D-Glucuronate. Reaction R01184. No gene is listed for this step.
Step 2: D-Glucuronate <=> D-Glucuronate 1-phosphate. ATP + D-Glucuronate <=> ADP + D-Glucuronate 1-phosphate (R01476, EC 2.7.1.43). Catalysed by glucuronokinase: CHLNCDRAFT_137862.
Step 3: D-Glucuronate 1-phosphate => UDP-glucuronate. UTP + D-Glucuronate 1-phosphate <=> Diphosphate + UDP-glucuronate (R01381, EC 2.7.7.64). Catalysed by UDP-sugar pyrophosphorylase: CHLNCDRAFT_35169.

## Further reactions
- UDP-glucose => UDP-glucuronate. UDP-glucose + H2O + 2 NAD+ <=> UDP-glucuronate + 2 NADH + 2 H+ (R00286, EC 1.1.1.22). Catalysed by UDPglucose 6-dehydrogenase: CHLNCDRAFT_59627.
- UDP-glucuronate <=> beta-D-Glucuronoside. UDP-glucuronate + ROH <=> UDP + beta-D-Glucuronoside (R01383, EC 2.4.1.17). Catalysed by glucuronosyltransferase: CHLNCDRAFT_57900.
- D-Glucuronate <=> L-Gulonate. L-Gulonate + NADP+ <=> D-Glucuronate + NADPH + H+ (R01481, EC 1.1.1.2). Catalysed by alcohol dehydrogenase (NADP+): CHLNCDRAFT_138560, CHLNCDRAFT_138982, CHLNCDRAFT_142101, CHLNCDRAFT_32425.
- UDP-glucuronate => D-Glucuronate. UDP-glucuronate + H2O <=> UDP + D-Glucuronate (R08615, EC 2.4.1.17). Catalysed by glucuronosyltransferase: CHLNCDRAFT_57900.
- D-Glucuronolactone <=> D-Glucarate. D-Glucuronolactone + NAD+ + 2 H2O <=> D-Glucarate + NADH + H+ (R02957, EC 1.2.1.3). Catalysed by aldehyde dehydrogenase (NAD+): CHLNCDRAFT_133364, CHLNCDRAFT_50233.
- 2,5-Dioxopentanoate <=> 2-Oxoglutarate. 2,5-Dioxopentanoate + NADP+ + H2O <=> 2-Oxoglutarate + NADPH + H+ (R00264, EC 1.2.1.3). Catalysed by aldehyde dehydrogenase (NAD+): CHLNCDRAFT_133364, CHLNCDRAFT_50233.
- Ascorbate => Dehydroascorbate. Oxygen + 2 Ascorbate <=> 2 Dehydroascorbate + 2 H2O (R00068, EC 1.10.3.3). Catalysed by L-ascorbate oxidase: CHLNCDRAFT_137662.
- Dehydroascorbate <=> Ascorbate. Dehydroascorbate + 2 Glutathione <=> Glutathione disulfide + Ascorbate (R01108, EC 1.8.5.1). Catalysed by glutathione dehydrogenase/transferase: CHLNCDRAFT_143262.
- Ascorbate => Dehydroascorbate. Ascorbate + 2 Ferricytochrome c <=> Dehydroascorbate + 2 Ferrocytochrome c + 2 H+ (R07679, EC 1.3.2.3). Catalysed by L-galactono-1,4-lactone dehydrogenase: CHLNCDRAFT_28225.
- Ascorbate => Monodehydroascorbate. 2 Ascorbate + Hydrogen peroxide <=> 2 Monodehydroascorbate + 2 H2O (R09540, EC 1.11.1.11). Catalysed by L-ascorbate peroxidase: CHLNCDRAFT_19036, CHLNCDRAFT_28686.
- GDP-mannose <=> GDP-L-gulose (R07672, EC 5.1.3.18). Catalysed by GDP-D-mannose 3', 5'-epimerase: CHLNCDRAFT_140350.
- GDP-L-gulose <=> GDP-L-galactose (R07673, EC 5.1.3.-). Catalysed by GDP-D-mannose 3', 5'-epimerase: CHLNCDRAFT_140350.
